A KEGG organism pathway
Organism: Enterobacter chengduensis (Prokaryotes > Bacteria > Enterobacteria > Enterobacter)
Genes are placed on KEGG's reference pathway by orthology. The organism may not use every step.

Genes
* FY206_18445: ribonuclease III [K03685; EC 3.1.26.3]
* FY206_02550: oligoribonuclease [K13288; EC 3.1.-.-]

This pathway is Ribosome biogenesis in eukaryotes - Enterobacter chengduensis.
KEGG pathway echg03008
Class: Genetic Information Processing > Translation
